Fructose and mannose metabolism - Komagataella phaffii
KEGG pathway ppa00051
Organism: Komagataella phaffii (Eukaryotes > Fungi > Ascomycetes > Pichiomycetes)
Genes are placed on KEGG's reference pathway by orthology. The organism may not use every step.
Class: Metabolism > Carbohydrate metabolism

GDP-Man biosynthesis, Man => GDP-Man (module M01015, complete in this genome)
(1) D-Mannose => D-Mannose 6-phosphate. ATP + D-Mannose <=> ADP + D-Mannose 6-phosphate (R01326, EC 2.7.1.1). Catalysed by hexokinase: PAS_chr1-4_0447, PAS_chr1-4_0561, PAS_chr3_1192, PAS_chr4_0624.
(2) D-Mannose 6-phosphate <=> D-Mannose 1-phosphate (R01818, EC 5.4.2.8). Catalysed by phosphomannomutase: PAS_chr2-2_0053.
(3) D-Mannose 1-phosphate => GDP-mannose. GTP + D-Mannose 1-phosphate <=> Diphosphate + GDP-mannose (R00885, EC 2.7.7.13). Catalysed by mannose-1-phosphate guanylyltransferase: PAS_chr2-1_0093, PAS_chr3_0870.

Further reactions
D-Fructose 6-phosphate <=> D-Mannose 6-phosphate. D-Mannose 6-phosphate <=> D-Fructose 6-phosphate (R00772, EC 5.3.1.8). Catalysed by mannose-6-phosphate isomerase: PAS_chr3_1115.
D-Fructose => D-Fructose 6-phosphate. ATP + D-Fructose <=> ADP + D-Fructose 6-phosphate (R00760, EC 2.7.1.1). Catalysed by hexokinase: PAS_chr1-4_0447, PAS_chr1-4_0561, PAS_chr3_1192, PAS_chr4_0624.
D-Fructose 6-phosphate => D-Fructose 1,6-bisphosphate. ATP + D-Fructose 6-phosphate <=> ADP + D-Fructose 1,6-bisphosphate (R00756, EC 2.7.1.11). Catalysed by 6-phosphofructokinase 1: PAS_chr1-4_0047, PAS_chr2-1_0402.
D-Fructose 1,6-bisphosphate => D-Fructose 6-phosphate. D-Fructose 1,6-bisphosphate + H2O <=> D-Fructose 6-phosphate + Orthophosphate (R00762, EC 3.1.3.11). Catalysed by fructose-1,6-bisphosphatase I: PAS_chr3_0868.
D-Fructose 1,6-bisphosphate <=> D-Glyceraldehyde 3-phosphate. D-Fructose 1,6-bisphosphate <=> Glycerone phosphate + D-Glyceraldehyde 3-phosphate (R01068, EC 4.1.2.13). Catalysed by fructose-bisphosphate aldolase, class II: PAS_chr1-1_0072, PAS_chr1-1_0319.
D-Glyceraldehyde 3-phosphate <=> Glycerone phosphate (R01015, EC 5.3.1.1). Catalysed by triosephosphate isomerase (TIM): PAS_chr3_0951.
D-Fructose 6-phosphate => beta-D-Fructose 2,6-bisphosphate. ATP + D-Fructose 6-phosphate <=> ADP + beta-D-Fructose 2,6-bisphosphate (R13202, EC 2.7.1.105). Catalysed by 6-phosphofructo-2-kinase: PAS_FragB_0064, PAS_chr2-1_0870, PAS_chr2-2_0060.
beta-D-Fructose 2,6-bisphosphate => D-Fructose 6-phosphate. beta-D-Fructose 2,6-bisphosphate + H2O <=> D-Fructose 6-phosphate + Orthophosphate (R00763, EC 3.1.3.46). Catalysed by 6-phosphofructo-2-kinase / fructose-2,6-biphosphatase 2: PAS_chr2-1_0110; 6-phosphofructo-2-kinase / fructose-2,6-biphosphatase 4: PAS_chr4_0266.
D-Fructose 1-phosphate <=> Glycerone phosphate + D-Glyceraldehyde (R02568, EC 4.1.2.13). Catalysed by fructose-bisphosphate aldolase, class II: PAS_chr1-1_0072, PAS_chr1-1_0319.
D-Glyceraldehyde => D-Glyceraldehyde 3-phosphate. ATP + D-Glyceraldehyde <=> ADP + D-Glyceraldehyde 3-phosphate (R01059, EC 2.7.1.28). Catalysed by triose/dihydroxyacetone kinase / FAD-AMP lyase (cyclizing): PAS_chr3_0841.
L-Rhamnofuranose => L-Rhamnono-1,4-lactone. L-Rhamnofuranose + NAD+ <=> L-Rhamnono-1,4-lactone + NADH + H+ (R03942, EC 1.1.1.173). Catalysed by L-rhamnose 1-dehydrogenase: PAS_chr4_0338.
L-Rhamnono-1,4-lactone => L-Rhamnonate. L-Rhamnono-1,4-lactone + H2O <=> L-Rhamnonate (R03772, EC 3.1.1.65). Catalysed by L-rhamnono-1,4-lactonase: PAS_chr4_0339.
L-Rhamnonate => 2-Dehydro-3-deoxy-L-rhamnonate. L-Rhamnonate <=> 2-Dehydro-3-deoxy-L-rhamnonate + H2O (R03774, EC 4.2.1.90). Catalysed by L-rhamnonate dehydratase: PAS_chr1-4_0075.
2-Dehydro-3-deoxy-L-rhamnonate => (S)-Lactaldehyde. 2-Dehydro-3-deoxy-L-rhamnonate <=> (S)-Lactaldehyde + Pyruvate (R02261, EC 4.1.2.53). Catalysed by 2-keto-3-deoxy-L-rhamnonate aldolase: PAS_chr1-1_0356, PAS_chr4_0341, PAS_chr4_0577.
L-Sorbose => D-Sorbitol. D-Sorbitol + NADP+ <=> L-Sorbose + NADPH + H+ (R07346, EC 1.1.1.289). Catalysed by sorbose reductase: PAS_chr4_0754, PAS_chr4_0988.
L-Rhamnose => L-Rhamnono-1,4-lactone. L-Rhamnose + NADP+ <=> L-Rhamnono-1,4-lactone + NADPH + H+ (R10788, EC 1.1.1.377, 1.1.1.378). Catalysed by L-rhamnose 1-dehydrogenase: PAS_chr4_0338.
L-Rhamnose => L-Rhamnono-1,4-lactone. L-Rhamnose + NAD+ <=> L-Rhamnono-1,4-lactone + NADH + H+ (R10995, EC 1.1.1.378). Catalysed by L-rhamnose 1-dehydrogenase: PAS_chr4_0338.

Compounds on the reference map, across all species
D-Fructose 6-phosphate; D-Fructose; GDP-mannose; Glycerone phosphate; D-Glyceraldehyde 3-phosphate; D-Mannose; (S)-Lactate; L-Sorbose; alpha-D-Glucose; D-Mannose 6-phosphate; GDP-L-fucose; D-Fructose 1,6-bisphosphate; Mannitol; (S)-Lactaldehyde; Mannan; L-Rhamnose; D-Glyceraldehyde; D-Mannose 1-phosphate; D-Mannitol 1-phosphate; beta-D-Fructose 2,6-bisphosphate; D-Sorbitol; L-Rhamnulose; GDP-D-mannuronate; L-Fucose; D-Fructose 1-phosphate; Sorbitol 6-phosphate; L-Fuculose 1-phosphate; L-Rhamnulose 1-phosphate; GDP-4-dehydro-6-deoxy-D-mannose; Fructan; D-Allose; L-Fuconate; L-Fuculose; (Alginate)n; L-Rhamnonate; L-Rhamnofuranose; 1,4-beta-D-Mannan; Sorbose 1-phosphate; D-Allose 6-phosphate; GDP-6-deoxy-D-talose; L-Fucose 1-phosphate; L-Rhamnono-1,4-lactone; GDP-6-deoxy-D-mannose; beta-D-Fructose 2-phosphate; 2-Dehydro-3-deoxy-L-fuconate; 2-Dehydro-3-deoxy-L-rhamnonate; (beta-D-Mannuronate)n; Oligouronide with 4-deoxy-alpha-L-erythro-hex-4-enopyranuronosyl group; ADP-mannose; 2-(alpha-D-Mannosyl)-3-phosphoglycerate; 2-O-(alpha-D-Mannosyl)-D-glycerate; L-Fucono-1,5-lactone; D-Allulose 6-phosphate; 2,4-Diketo-3-deoxy-L-fuconate; beta-L-Fucopyranose

Modules complete in this genome
GDP-Man biosynthesis, Man => GDP-Man (M01015)
GDP-Man biosynthesis, Fru-6P => GDP-Man (M01000)

Related pathways
Glycolysis / Gluconeogenesis; Galactose metabolism; Ascorbate and aldarate metabolism; N-Glycan biosynthesis; Amino sugar and nucleotide sugar metabolism; Pyruvate metabolism
